Organism: Oryza sativa. Proteins placed by automatic annotation (unreviewed entries).

Other members. Genes: O04186, O04187

Pathway: nitrogen metabolism (energy metabolism) in Oryza sativa.
